# Cellular respiration > oxidative phosphorylation > ATP synthase complex > peripheral MF1 subcomplex > subunit delta_

Organism: Ananas comosus
Source: MapMan bin assignment (PLAZA 5.0)

Genes assigned to this bin (1):
- LOC109712983 (ATP synthase subunit delta', mitochondrial)

Identifier: 2.4.6.2.5
Parent bin: Cellular respiration > oxidative phosphorylation > ATP synthase complex > peripheral MF1 subcomplex
